Trehalose biosynthesis in Nocardia ninae NBRC 108245

Class: Glycan biosynthesis. Proteins placed by automatic annotation (unreviewed entries).

Other members. Genes: treZ (NN4_62810, A0A511MMB9)
